Lysine biosynthesis - Anabaenopsis elenkinii
KEGG pathway aee00300
Organism: Anabaenopsis elenkinii (Prokaryotes > Bacteria > Cyanobacteriota > Anabaenopsis)
Genes are placed on KEGG's reference pathway by orthology. The organism may not use every step.
Class: Metabolism > Amino acid metabolism

[Lysine biosynthesis, DAP aminotransferase pathway, aspartate => lysine (module M00527, complete in this genome)]
Step 1: L-Aspartate => 4-Phospho-L-aspartate. ATP + L-Aspartate <=> ADP + 4-Phospho-L-aspartate (R00480, EC 2.7.2.4). Catalysed by aspartate kinase: IM676_04785.
Step 2: 4-Phospho-L-aspartate => L-Aspartate 4-semialdehyde. L-Aspartate 4-semialdehyde + Orthophosphate + NADP+ <=> 4-Phospho-L-aspartate + NADPH + H+ (R02291, EC 1.2.1.11). Catalysed by aspartate-semialdehyde dehydrogenase: IM676_08735.
Step 3: L-Aspartate 4-semialdehyde => (2S,4S)-4-Hydroxy-2,3,4,5-tetrahydrodipicolinate. L-Aspartate 4-semialdehyde + Pyruvate <=> (2S,4S)-4-Hydroxy-2,3,4,5-tetrahydrodipicolinate + H2O (R10147, EC 4.3.3.7). Catalysed by 4-hydroxy-tetrahydrodipicolinate synthase: dapA (IM676_08740).
Step 4: (2S,4S)-4-Hydroxy-2,3,4,5-tetrahydrodipicolinate => 2,3,4,5-Tetrahydrodipicolinate. 2,3,4,5-Tetrahydrodipicolinate + NAD+ + H2O <=> (2S,4S)-4-Hydroxy-2,3,4,5-tetrahydrodipicolinate + NADH + H+ (R04198, EC 1.17.1.8). Catalysed by 4-hydroxy-tetrahydrodipicolinate reductase: IM676_16220. Alternatively: 2,3,4,5-Tetrahydrodipicolinate + NADP+ + H2O <=> (2S,4S)-4-Hydroxy-2,3,4,5-tetrahydrodipicolinate + NADPH + H+ (R04199, EC 1.17.1.8). Catalysed by 4-hydroxy-tetrahydrodipicolinate reductase: IM676_16220.
Step 5: 2,3,4,5-Tetrahydrodipicolinate <=> LL-2,6-Diaminoheptanedioate. LL-2,6-Diaminoheptanedioate + 2-Oxoglutarate <=> 2,3,4,5-Tetrahydrodipicolinate + L-Glutamate + H2O (R07613, EC 2.6.1.83). Catalysed by LL-diaminopimelate aminotransferase: IM676_00220, IM676_08530, IM676_16890.
Step 6: LL-2,6-Diaminoheptanedioate <=> meso-2,6-Diaminoheptanedioate (R02735, EC 5.1.1.7). Catalysed by diaminopimelate epimerase: IM676_13215.
Step 7: meso-2,6-Diaminoheptanedioate => L-Lysine. meso-2,6-Diaminoheptanedioate <=> L-Lysine + CO2 (R00451, EC 4.1.1.20). Catalysed by diaminopimelate decarboxylase: lysA (IM676_15525).

[Further reactions]
* N-Succinyl-2-L-amino-6-oxoheptanedioate <=> N-Succinyl-LL-2,6-diaminoheptanedioate. N-Succinyl-LL-2,6-diaminoheptanedioate + 2-Oxoglutarate <=> N-Succinyl-2-L-amino-6-oxoheptanedioate + L-Glutamate (R04475, EC 2.6.1.17). Catalysed by acetylornithine/N-succinyldiaminopimelate aminotransferase: IM676_10610.
* meso-2,6-Diaminoheptanedioate => UDP-N-acetylmuramoyl-L-alanyl-gamma-D-glutamyl-meso-2,6-diaminopimelate. ATP + UDP-N-acetylmuramoyl-L-alanyl-D-glutamate + meso-2,6-Diaminoheptanedioate <=> ADP + Orthophosphate + UDP-N-acetylmuramoyl-L-alanyl-gamma-D-glutamyl-meso-2,6-diaminopimelate (R02788, EC 6.3.2.13). Catalysed by UDP-N-acetylmuramoyl-L-alanyl-D-glutamate--2,6-diaminopimelate ligase: IM676_18030.
* UDP-N-acetylmuramoyl-L-alanyl-gamma-D-glutamyl-meso-2,6-diaminopimelate => UDP-N-acetylmuramoyl-L-alanyl-D-glutamyl-6-carboxy-L-lysyl-D-alanyl-D-alanine. ATP + UDP-N-acetylmuramoyl-L-alanyl-gamma-D-glutamyl-meso-2,6-diaminopimelate + D-Alanyl-D-alanine <=> ADP + Orthophosphate + UDP-N-acetylmuramoyl-L-alanyl-D-glutamyl-6-carboxy-L-lysyl-D-alanyl-D-alanine (R04617, EC 6.3.2.10). Catalysed by UDP-N-acetylmuramoyl-tripeptide--D-alanyl-D-alanine ligase: IM676_11240.
* L-Homoserine <=> L-Aspartate 4-semialdehyde. L-Homoserine + NAD+ <=> L-Aspartate 4-semialdehyde + NADH + H+ (R01773, EC 1.1.1.3). Catalysed by homoserine dehydrogenase: IM676_03980.
* L-Homoserine <=> L-Aspartate 4-semialdehyde. L-Homoserine + NADP+ <=> L-Aspartate 4-semialdehyde + NADPH + H+ (R01775, EC 1.1.1.3). Catalysed by homoserine dehydrogenase: IM676_03980.

[Compounds on the reference map, across all species]
Acetyl-CoA; 2-Oxoglutarate; L-Lysine; L-Aspartate; L-Homoserine; 2-Oxoadipate; L-Aspartate 4-semialdehyde; N6-(L-1,3-Dicarboxypropyl)-L-lysine; LL-2,6-Diaminoheptanedioate; meso-2,6-Diaminoheptanedioate; L-2-Aminoadipate; (R)-2-Hydroxybutane-1,2,4-tricarboxylate; 4-Phospho-L-aspartate; L-2-Amino-6-oxoheptanedioate; 2,3,4,5-Tetrahydrodipicolinate; (Z)-But-1-ene-1,2,4-tricarboxylate; L-2-Aminoadipate 6-semialdehyde; N6-Acetyl-LL-2,6-diaminoheptanedioate; N-Succinyl-LL-2,6-diaminoheptanedioate; N-Succinyl-2-L-amino-6-oxoheptanedioate; UDP-N-acetylmuramoyl-L-alanyl-gamma-D-glutamyl-meso-2,6-diaminopimelate; UDP-N-acetylmuramoyl-L-alanyl-D-glutamyl-6-carboxy-L-lysyl-D-alanyl-D-alanine; alpha-Aminoadipoyl-S-acyl enzyme; N-Acetyl-L-2-amino-6-oxopimelate; L-2-Aminoadipate adenylate; Homoisocitrate; L-Pyrrolysine; LysW-gamma-L-alpha-aminoadipate; LysW-gamma-L-alpha-aminoadipyl 6-phosphate; LysW-gamma-L-alpha-aminoadipate 6-semialdehyde; LysW-gamma-L-lysine; (2S,4S)-4-Hydroxy-2,3,4,5-tetrahydrodipicolinate; (2R,3R)-3-Methylornithine; (2R,3R)-3-Methylornithinyl-N6-lysine; (2R,3R)-3-Methylglutamyl-5-semialdehyde-N6-lysine

[Modules complete in this genome]
* Lysine biosynthesis, DAP aminotransferase pathway, aspartate => lysine (M00527)

[Related pathways]
* Glycolysis / Gluconeogenesis; Citrate cycle (TCA cycle); Alanine, aspartate and glutamate metabolism; Glycine, serine and threonine metabolism; Lysine degradation; Peptidoglycan biosynthesis; Pyruvate metabolism
